L-isoleucine biosynthesis in Flavobacterium indicum GPTSA100-9 = DSM 17447

Class: Amino-acid biosynthesis. Proteins placed by automatic annotation (unreviewed entries).

Sub-pathway: 2-oxobutanoate from L-threonine
Step 1 of 1: threonine ammonia-lyase (EC 4.3.1.19). Genes: ilvA (KQS_05850, H8XP60)
  L-threonine = 2-oxobutanoate + NH4(+) [RHEA:22108]

Sub-pathway: L-isoleucine from 2-oxobutanoate
Step 1 of 4: acetolactate synthase (EC 2.2.1.6). Genes: ilvB (KQS_05835, H8XP57), ilvH (KQS_05840, H8XP58)
  2 pyruvate + H(+) = (2S)-2-acetolactate + CO2 [RHEA:25249]
Step 3 of 4: dihydroxy-acid dehydratase (EC 4.2.1.9). Genes: ilvD (KQS_05830, H8XP56)
  (2R)-2,3-dihydroxy-3-methylbutanoate = 3-methyl-2-oxobutanoate + H2O [RHEA:24809]
  (2R,3R)-2,3-dihydroxy-3-methylpentanoate = (S)-3-methyl-2-oxopentanoate + H2O [RHEA:27694]
Step 4 of 4: branched-chain-amino-acid transaminase (EC 2.6.1.42). Genes: ilvE (KQS_05825, H8XVF9)
  L-leucine + 2-oxoglutarate = 4-methyl-2-oxopentanoate + L-glutamate [RHEA:18321]
  L-isoleucine + 2-oxoglutarate = (S)-3-methyl-2-oxopentanoate + L-glutamate [RHEA:24801]
  L-valine + 2-oxoglutarate = 3-methyl-2-oxobutanoate + L-glutamate [RHEA:24813]
Step 4 of 4: branched-chain-amino-acid transaminase (EC 2.6.1.42). Genes: KQS_06180 (H8XPC5)
  L-isoleucine + 2-oxoglutarate = (S)-3-methyl-2-oxopentanoate + L-glutamate [RHEA:24801]
  L-valine + 2-oxoglutarate = 3-methyl-2-oxobutanoate + L-glutamate [RHEA:24813]
  L-leucine + 2-oxoglutarate = 4-methyl-2-oxopentanoate + L-glutamate [RHEA:18321]

Not placed at a step:
Other members. Genes: ilvC (KQS_05845, H8XP59)
